Pathway: Neuroactive ligand signaling - Thalassiosira pseudonana
KEGG pathway tps04082
Organism: Thalassiosira pseudonana (Eukaryotes > Protists > Stramenopiles > Diatoms)
The steps and any description are KEGG's general ones. This genome's genes are matched to them by orthology.
Class: Environmental Information Processing > Signaling molecules and interaction

## Interactions and regulation (reference wiring, genes placed by orthology)
Key: -> activation, -| inhibition, => induced expression, =| repressed expression, --- binding, -+- dissociation, ..> indirect effect, -/- lost interaction, ... state change.
4-Aminobutanoate is linked to THAPSDRAFT_7830 [GABBR] (relation type not given)
THAPSDRAFT_7830 [GABBR] -> GPA2/THAPSDRAFT_37124 [GNB1]
4-Aminobutanoate is linked to THAPS_264537 [SLC32A] (relation type not given)
Glycine is linked to THAPS_264537 [SLC32A] (relation type not given)

## Genes
THAPSDRAFT_261973: hypothetical protein [K04345; EC 2.7.11.11]
PKA (THAPSDRAFT_30963): cAMP dependent protein kinase [K04345; EC 2.7.11.11]
THAPS_16501: protein kinase [K04345; EC 2.7.11.11]
GPA2 (THAPSDRAFT_264137): heterotrimeric G protein alpha subunit 1 [K04534]
THAPSDRAFT_37124: predicted protein [K04536]
THAPSDRAFT_7830: predicted protein [K04615]
THAPS_264537: possible amino acid/polyamine transporter family II [K15015]
